# Lus10034461.g targets (part 2 of 2)

Organism: Linum usitatissimum
Source: PlantRegMap
Method: promoter scan with the factor's binding motif, no further support

Genes with the motif in their promoter, continued:
Lus10022044.g Lus10022107.g Lus10022128.g Lus10022137.g Lus10022159.g Lus10022168.g Lus10022170.g Lus10022171.g Lus10022200.g Lus10022206.g Lus10022210.g Lus10022211.g Lus10022222.g Lus10022256.g Lus10022260.g Lus10022277.g Lus10022284.g Lus10022299.g Lus10022302.g Lus10022345.g Lus10022360.g Lus10022370.g Lus10022397.g Lus10022399.g Lus10022402.g
Lus10022430.g Lus10022444.g Lus10022453.g Lus10022468.g Lus10022469.g Lus10022480.g Lus10022486.g Lus10022488.g Lus10022491.g Lus10022563.g Lus10022569.g Lus10022580.g Lus10022581.g Lus10022585.g Lus10022599.g Lus10022615.g Lus10022620.g Lus10022624.g Lus10022626.g Lus10022638.g Lus10022645.g Lus10022676.g Lus10022679.g Lus10022692.g Lus10022700.g
Lus10022710.g Lus10022711.g Lus10022727.g Lus10022738.g Lus10022742.g Lus10022743.g Lus10022751.g Lus10022785.g Lus10022790.g Lus10022793.g Lus10022799.g Lus10022821.g Lus10022824.g Lus10022825.g Lus10022849.g Lus10022948.g Lus10022963.g Lus10022964.g Lus10023017.g Lus10023031.g Lus10023033.g Lus10023065.g Lus10023069.g Lus10023077.g Lus10023095.g
Lus10023098.g Lus10023101.g Lus10023111.g Lus10023115.g Lus10023119.g Lus10023145.g Lus10023162.g Lus10023176.g Lus10023185.g Lus10023212.g Lus10023239.g Lus10023274.g Lus10023275.g Lus10023284.g Lus10023288.g Lus10023297.g Lus10023312.g Lus10023334.g Lus10023335.g Lus10023342.g Lus10023354.g Lus10023367.g Lus10023368.g Lus10023378.g Lus10023392.g
Lus10023399.g Lus10023432.g Lus10023435.g Lus10023474.g Lus10023485.g Lus10023488.g Lus10023493.g Lus10023494.g Lus10023504.g Lus10023511.g Lus10023523.g Lus10023546.g Lus10023548.g Lus10023558.g Lus10023573.g Lus10023574.g Lus10023580.g Lus10023595.g Lus10023681.g Lus10023717.g Lus10023718.g Lus10023737.g Lus10023742.g Lus10023789.g Lus10023790.g
Lus10023797.g Lus10023826.g Lus10023838.g Lus10023852.g Lus10023859.g Lus10023879.g Lus10023892.g Lus10023910.g Lus10023920.g Lus10023966.g Lus10023983.g Lus10024001.g Lus10024002.g Lus10024031.g Lus10024042.g Lus10024052.g Lus10024067.g Lus10024075.g Lus10024079.g Lus10024080.g Lus10024082.g Lus10024091.g Lus10024099.g Lus10024108.g Lus10024132.g
Lus10024143.g Lus10024150.g Lus10024168.g Lus10024235.g Lus10024258.g Lus10024277.g Lus10024291.g Lus10024300.g Lus10024309.g Lus10024318.g Lus10024323.g Lus10024375.g Lus10024383.g Lus10024391.g Lus10024428.g Lus10024432.g Lus10024488.g Lus10024526.g Lus10024542.g Lus10024561.g Lus10024568.g Lus10024639.g Lus10024642.g Lus10024647.g Lus10024661.g
Lus10024663.g Lus10024675.g Lus10024743.g Lus10024795.g Lus10024798.g Lus10024800.g Lus10024802.g Lus10024805.g Lus10024808.g Lus10024820.g Lus10024821.g Lus10024835.g Lus10024840.g Lus10024844.g Lus10024854.g Lus10024855.g Lus10024859.g Lus10024872.g Lus10024880.g Lus10024900.g Lus10024901.g Lus10024957.g Lus10024962.g Lus10024982.g Lus10024988.g
Lus10024989.g Lus10025021.g Lus10025038.g Lus10025044.g Lus10025048.g Lus10025067.g Lus10025069.g Lus10025077.g Lus10025089.g Lus10025104.g Lus10025141.g Lus10025167.g Lus10025199.g Lus10025243.g Lus10025257.g Lus10025264.g Lus10025282.g Lus10025284.g Lus10025289.g Lus10025301.g Lus10025315.g Lus10025382.g Lus10025391.g Lus10025444.g Lus10025462.g
Lus10025474.g Lus10025508.g Lus10025516.g Lus10025529.g Lus10025558.g Lus10025570.g Lus10025593.g Lus10025614.g Lus10025643.g Lus10025656.g Lus10025664.g Lus10025675.g Lus10025688.g Lus10025698.g Lus10025706.g Lus10025707.g Lus10025731.g Lus10025745.g Lus10025761.g Lus10025762.g Lus10025775.g Lus10025781.g Lus10025782.g Lus10025783.g Lus10025793.g
Lus10025794.g Lus10025801.g Lus10025806.g Lus10025811.g Lus10025825.g Lus10025839.g Lus10025848.g Lus10025860.g Lus10025872.g Lus10025901.g Lus10025908.g Lus10025935.g Lus10025951.g Lus10025953.g Lus10025954.g Lus10025984.g Lus10025986.g Lus10026007.g Lus10026010.g Lus10026019.g Lus10026038.g Lus10026048.g Lus10026061.g Lus10026080.g Lus10026091.g
Lus10026097.g Lus10026108.g Lus10026152.g Lus10026164.g Lus10026165.g Lus10026176.g Lus10026196.g Lus10026200.g Lus10026241.g Lus10026252.g Lus10026261.g Lus10026264.g Lus10026272.g Lus10026280.g Lus10026284.g Lus10026288.g Lus10026290.g Lus10026297.g Lus10026328.g Lus10026339.g Lus10026341.g Lus10026353.g Lus10026365.g Lus10026420.g Lus10026421.g
Lus10026429.g Lus10026430.g Lus10026482.g Lus10026507.g Lus10026511.g Lus10026533.g Lus10026534.g Lus10026542.g Lus10026549.g Lus10026561.g Lus10026589.g Lus10026602.g Lus10026604.g Lus10026624.g Lus10026639.g Lus10026773.g Lus10026790.g Lus10026792.g Lus10026914.g Lus10026929.g Lus10026956.g Lus10026958.g Lus10026967.g Lus10026970.g Lus10026983.g
Lus10026989.g Lus10026991.g Lus10027032.g Lus10027059.g Lus10027098.g Lus10027101.g Lus10027109.g Lus10027112.g Lus10027121.g Lus10027122.g Lus10027125.g Lus10027146.g Lus10027209.g Lus10027216.g Lus10027249.g Lus10027270.g Lus10027274.g Lus10027303.g Lus10027304.g Lus10027327.g Lus10027331.g Lus10027348.g Lus10027349.g Lus10027376.g Lus10027379.g
Lus10027399.g Lus10027406.g Lus10027412.g Lus10027416.g Lus10027418.g Lus10027423.g Lus10027427.g Lus10027431.g Lus10027441.g Lus10027498.g Lus10027522.g Lus10027534.g Lus10027549.g Lus10027562.g Lus10027566.g Lus10027569.g Lus10027577.g Lus10027589.g Lus10027603.g Lus10027608.g Lus10027622.g Lus10027626.g Lus10027641.g Lus10027701.g Lus10027744.g
Lus10027763.g Lus10027805.g Lus10027817.g Lus10027877.g Lus10027891.g Lus10027896.g Lus10027931.g Lus10027932.g Lus10027934.g Lus10027944.g Lus10027951.g Lus10027988.g Lus10027989.g Lus10028014.g Lus10028015.g Lus10028035.g Lus10028053.g Lus10028065.g Lus10028092.g Lus10028107.g Lus10028138.g Lus10028149.g Lus10028158.g Lus10028172.g Lus10028178.g
Lus10028232.g Lus10028238.g Lus10028253.g Lus10028271.g Lus10028301.g Lus10028318.g Lus10028328.g Lus10028348.g Lus10028349.g Lus10028360.g Lus10028362.g Lus10028375.g Lus10028382.g Lus10028387.g Lus10028393.g Lus10028399.g Lus10028421.g Lus10028438.g Lus10028453.g Lus10028517.g Lus10028533.g Lus10028543.g Lus10028557.g Lus10028598.g Lus10028634.g
Lus10028669.g Lus10028689.g Lus10028713.g Lus10028716.g Lus10028734.g Lus10028735.g Lus10028739.g Lus10028743.g Lus10028751.g Lus10028803.g Lus10028829.g Lus10028834.g Lus10028841.g Lus10028866.g Lus10028879.g Lus10028890.g Lus10028928.g Lus10028933.g Lus10029017.g Lus10029067.g Lus10029076.g Lus10029103.g Lus10029104.g Lus10029111.g Lus10029113.g
Lus10029115.g Lus10029131.g Lus10029133.g Lus10029140.g Lus10029142.g Lus10029143.g Lus10029152.g Lus10029173.g Lus10029178.g Lus10029206.g Lus10029215.g Lus10029258.g Lus10029279.g Lus10029304.g Lus10029306.g Lus10029311.g Lus10029320.g Lus10029341.g Lus10029342.g Lus10029351.g Lus10029353.g Lus10029360.g Lus10029367.g Lus10029382.g Lus10029411.g
Lus10029416.g Lus10029425.g Lus10029443.g Lus10029449.g Lus10029458.g Lus10029501.g Lus10029512.g Lus10029521.g Lus10029549.g Lus10029563.g Lus10029574.g Lus10029613.g Lus10029614.g Lus10029635.g Lus10029636.g Lus10029642.g Lus10029644.g Lus10029656.g Lus10029664.g Lus10029666.g Lus10029672.g Lus10029676.g Lus10029678.g Lus10029708.g Lus10029726.g
Lus10029763.g Lus10029783.g Lus10029809.g Lus10029819.g Lus10029831.g Lus10029834.g Lus10029837.g Lus10029838.g Lus10029847.g Lus10029859.g Lus10029887.g Lus10029912.g Lus10029935.g Lus10029959.g Lus10029975.g Lus10029993.g Lus10030014.g Lus10030029.g Lus10030106.g Lus10030111.g Lus10030115.g Lus10030119.g Lus10030131.g Lus10030137.g Lus10030152.g
Lus10030175.g Lus10030182.g Lus10030189.g Lus10030208.g Lus10030211.g Lus10030246.g Lus10030252.g Lus10030259.g Lus10030261.g Lus10030263.g Lus10030269.g Lus10030289.g Lus10030301.g Lus10030368.g Lus10030391.g Lus10030405.g Lus10030411.g Lus10030418.g Lus10030430.g Lus10030456.g Lus10030472.g Lus10030482.g Lus10030501.g Lus10030517.g Lus10030526.g
Lus10030588.g Lus10030591.g Lus10030619.g Lus10030622.g Lus10030628.g Lus10030629.g Lus10030637.g Lus10030641.g Lus10030650.g Lus10030653.g Lus10030655.g Lus10030662.g Lus10030681.g Lus10030726.g Lus10030728.g Lus10030733.g Lus10030739.g Lus10030763.g Lus10030790.g Lus10030809.g Lus10030811.g Lus10030846.g Lus10030850.g Lus10030870.g Lus10030888.g
Lus10030893.g Lus10030898.g Lus10030906.g Lus10030908.g Lus10030911.g Lus10030913.g Lus10030922.g Lus10030924.g Lus10030932.g Lus10030933.g Lus10030938.g Lus10030939.g Lus10030945.g Lus10030948.g Lus10030954.g Lus10030968.g Lus10030970.g Lus10030983.g Lus10031014.g Lus10031039.g Lus10031054.g Lus10031055.g Lus10031056.g Lus10031061.g Lus10031099.g
Lus10031118.g Lus10031130.g Lus10031148.g Lus10031164.g Lus10031173.g Lus10031189.g Lus10031197.g Lus10031245.g Lus10031282.g Lus10031288.g Lus10031299.g Lus10031361.g Lus10031368.g Lus10031405.g Lus10031418.g Lus10031450.g Lus10031461.g Lus10031491.g Lus10031515.g Lus10031526.g Lus10031529.g Lus10031550.g Lus10031593.g Lus10031603.g Lus10031633.g
Lus10031635.g Lus10031671.g Lus10031697.g Lus10031709.g Lus10031716.g Lus10031750.g Lus10031773.g Lus10031780.g Lus10031805.g Lus10031811.g Lus10031817.g Lus10031818.g Lus10031826.g Lus10031851.g Lus10031864.g Lus10031869.g Lus10031879.g Lus10031913.g Lus10031916.g Lus10031932.g Lus10031937.g Lus10031947.g Lus10031952.g Lus10031966.g Lus10031990.g
Lus10032029.g Lus10032070.g Lus10032087.g Lus10032110.g Lus10032116.g Lus10032137.g Lus10032143.g Lus10032145.g Lus10032160.g Lus10032161.g Lus10032188.g Lus10032218.g Lus10032227.g Lus10032254.g Lus10032276.g Lus10032329.g Lus10032331.g Lus10032339.g Lus10032351.g Lus10032360.g Lus10032377.g Lus10032391.g Lus10032405.g Lus10032443.g Lus10032444.g
Lus10032450.g Lus10032453.g Lus10032464.g Lus10032471.g Lus10032472.g Lus10032491.g Lus10032510.g Lus10032515.g Lus10032521.g Lus10032533.g Lus10032542.g Lus10032553.g Lus10032563.g Lus10032592.g Lus10032615.g Lus10032644.g Lus10032660.g Lus10032691.g Lus10032692.g Lus10032717.g Lus10032732.g Lus10032736.g Lus10032766.g Lus10032779.g Lus10032863.g
Lus10032906.g Lus10032925.g Lus10032941.g Lus10032957.g Lus10032980.g Lus10033000.g Lus10033006.g Lus10033035.g Lus10033060.g Lus10033065.g Lus10033085.g Lus10033086.g Lus10033091.g Lus10033092.g Lus10033096.g Lus10033128.g Lus10033129.g Lus10033142.g Lus10033144.g Lus10033161.g Lus10033197.g Lus10033198.g Lus10033208.g Lus10033209.g Lus10033216.g
Lus10033219.g Lus10033221.g Lus10033230.g Lus10033232.g Lus10033242.g Lus10033252.g Lus10033281.g Lus10033305.g Lus10033309.g Lus10033312.g Lus10033344.g Lus10033345.g Lus10033351.g Lus10033393.g Lus10033396.g Lus10033398.g Lus10033411.g Lus10033413.g Lus10033414.g Lus10033434.g Lus10033446.g Lus10033454.g Lus10033484.g Lus10033503.g Lus10033511.g
Lus10033533.g Lus10033538.g Lus10033566.g Lus10033611.g Lus10033624.g Lus10033636.g Lus10033644.g Lus10033659.g Lus10033662.g Lus10033693.g Lus10033705.g Lus10033716.g Lus10033729.g Lus10033757.g Lus10033763.g Lus10033799.g Lus10033803.g Lus10033817.g Lus10033838.g Lus10033846.g Lus10033850.g Lus10033895.g Lus10033899.g Lus10033912.g Lus10033919.g
Lus10033936.g Lus10033940.g Lus10033945.g Lus10033958.g Lus10033964.g Lus10033965.g Lus10033969.g Lus10033976.g Lus10034006.g Lus10034019.g Lus10034036.g Lus10034049.g Lus10034054.g Lus10034064.g Lus10034075.g Lus10034087.g Lus10034124.g Lus10034135.g Lus10034136.g Lus10034157.g Lus10034160.g Lus10034190.g Lus10034202.g Lus10034218.g Lus10034223.g
Lus10034267.g Lus10034289.g Lus10034295.g Lus10034303.g Lus10034335.g Lus10034360.g Lus10034379.g Lus10034400.g Lus10034403.g Lus10034431.g Lus10034495.g Lus10034508.g Lus10034509.g Lus10034511.g Lus10034548.g Lus10034561.g Lus10034574.g Lus10034578.g Lus10034579.g Lus10034580.g Lus10034586.g Lus10034638.g Lus10034658.g Lus10034677.g Lus10034726.g
Lus10034782.g Lus10034794.g Lus10034806.g Lus10034820.g Lus10034848.g Lus10034865.g Lus10034900.g Lus10034903.g Lus10034922.g Lus10034940.g Lus10034998.g Lus10035012.g Lus10035049.g Lus10035053.g Lus10035056.g Lus10035076.g Lus10035093.g Lus10035104.g Lus10035118.g Lus10035150.g Lus10035159.g Lus10035271.g Lus10035275.g Lus10035342.g Lus10035343.g
Lus10035349.g Lus10035353.g Lus10035366.g Lus10035391.g Lus10035428.g Lus10035434.g Lus10035449.g Lus10035451.g Lus10035455.g Lus10035466.g Lus10035487.g Lus10035520.g Lus10035529.g Lus10035533.g Lus10035537.g Lus10035542.g Lus10035568.g Lus10035570.g Lus10035594.g Lus10035608.g Lus10035613.g Lus10035626.g Lus10035641.g Lus10035653.g Lus10035661.g
Lus10035672.g Lus10035709.g Lus10035737.g Lus10035756.g Lus10035764.g Lus10035772.g Lus10035790.g Lus10035799.g Lus10035808.g Lus10035817.g Lus10035829.g Lus10035832.g Lus10035866.g Lus10035880.g Lus10035915.g Lus10035917.g Lus10035919.g Lus10035944.g Lus10035965.g Lus10036018.g Lus10036022.g Lus10036040.g Lus10036050.g Lus10036056.g Lus10036116.g
Lus10036128.g Lus10036133.g Lus10036136.g Lus10036145.g Lus10036146.g Lus10036160.g Lus10036184.g Lus10036189.g Lus10036192.g Lus10036195.g Lus10036196.g Lus10036197.g Lus10036198.g Lus10036201.g Lus10036211.g Lus10036226.g Lus10036242.g Lus10036251.g Lus10036255.g Lus10036259.g Lus10036273.g Lus10036280.g Lus10036298.g Lus10036306.g Lus10036315.g
Lus10036322.g Lus10036350.g Lus10036351.g Lus10036352.g Lus10036382.g Lus10036400.g Lus10036407.g Lus10036410.g Lus10036411.g Lus10036420.g Lus10036470.g Lus10036479.g Lus10036481.g Lus10036499.g Lus10036524.g Lus10036526.g Lus10036534.g Lus10036562.g Lus10036578.g Lus10036584.g Lus10036591.g Lus10036594.g Lus10036599.g Lus10036619.g Lus10036632.g
Lus10036647.g Lus10036657.g Lus10036658.g Lus10036663.g Lus10036670.g Lus10036692.g Lus10036728.g Lus10036735.g Lus10036750.g Lus10036755.g Lus10036800.g Lus10036846.g Lus10036849.g Lus10036850.g Lus10036852.g Lus10036862.g Lus10036877.g Lus10036878.g Lus10036934.g Lus10036951.g Lus10036952.g Lus10036961.g Lus10036966.g Lus10036968.g Lus10037008.g
Lus10037021.g Lus10037040.g Lus10037047.g Lus10037053.g Lus10037060.g Lus10037095.g Lus10037110.g Lus10037131.g Lus10037152.g Lus10037167.g Lus10037177.g Lus10037196.g Lus10037202.g Lus10037256.g Lus10037273.g Lus10037344.g Lus10037347.g Lus10037364.g Lus10037376.g Lus10037432.g Lus10037444.g Lus10037493.g Lus10037496.g Lus10037500.g Lus10037513.g
Lus10037563.g Lus10037588.g Lus10037613.g Lus10037637.g Lus10037643.g Lus10037664.g Lus10037669.g Lus10037692.g Lus10037732.g Lus10037742.g Lus10037768.g Lus10037769.g Lus10037808.g Lus10037853.g Lus10037863.g Lus10037876.g Lus10037893.g Lus10037904.g Lus10037912.g Lus10037915.g Lus10037919.g Lus10037920.g Lus10037928.g Lus10038017.g Lus10038038.g
Lus10038066.g Lus10038083.g Lus10038091.g Lus10038102.g Lus10038109.g Lus10038135.g Lus10038177.g Lus10038194.g Lus10038214.g Lus10038215.g Lus10038237.g Lus10038239.g Lus10038248.g Lus10038261.g Lus10038294.g Lus10038302.g Lus10038314.g Lus10038329.g Lus10038333.g Lus10038334.g Lus10038340.g Lus10038355.g Lus10038374.g Lus10038405.g Lus10038435.g
Lus10038439.g Lus10038441.g Lus10038464.g Lus10038517.g Lus10038521.g Lus10038531.g Lus10038540.g Lus10038555.g Lus10038564.g Lus10038566.g Lus10038569.g Lus10038576.g Lus10038640.g Lus10038645.g Lus10038647.g Lus10038656.g Lus10038706.g Lus10038726.g Lus10038741.g Lus10038752.g Lus10038753.g Lus10038781.g Lus10038837.g Lus10038842.g Lus10038903.g
Lus10038922.g Lus10038927.g Lus10038930.g Lus10038941.g Lus10038981.g Lus10038990.g Lus10038999.g Lus10039000.g Lus10039002.g Lus10039008.g Lus10039012.g Lus10039030.g Lus10039033.g Lus10039040.g Lus10039050.g Lus10039058.g Lus10039070.g Lus10039072.g Lus10039074.g Lus10039105.g Lus10039106.g Lus10039127.g Lus10039133.g Lus10039139.g Lus10039146.g
Lus10039183.g Lus10039197.g Lus10039199.g Lus10039297.g Lus10039354.g Lus10039358.g Lus10039376.g Lus10039378.g Lus10039381.g Lus10039383.g Lus10039390.g Lus10039413.g Lus10039425.g Lus10039439.g Lus10039458.g Lus10039473.g Lus10039476.g Lus10039556.g Lus10039574.g Lus10039612.g Lus10039667.g Lus10039675.g Lus10039677.g Lus10039690.g Lus10039727.g
Lus10039732.g Lus10039777.g Lus10039792.g Lus10039819.g Lus10039822.g Lus10039846.g Lus10039853.g Lus10039863.g Lus10039887.g Lus10039888.g Lus10039900.g Lus10039907.g Lus10039927.g Lus10039929.g Lus10039947.g Lus10039989.g Lus10040000.g Lus10040009.g Lus10040013.g Lus10040050.g Lus10040055.g Lus10040061.g Lus10040063.g Lus10040074.g Lus10040082.g
Lus10040087.g Lus10040089.g Lus10040100.g Lus10040109.g Lus10040133.g Lus10040181.g Lus10040183.g Lus10040189.g Lus10040215.g Lus10040219.g Lus10040233.g Lus10040236.g Lus10040244.g Lus10040246.g Lus10040265.g Lus10040282.g Lus10040305.g Lus10040311.g Lus10040312.g Lus10040368.g Lus10040375.g Lus10040409.g Lus10040422.g Lus10040426.g Lus10040429.g
Lus10040464.g Lus10040465.g Lus10040492.g Lus10040539.g Lus10040542.g Lus10040543.g Lus10040551.g Lus10040560.g Lus10040562.g Lus10040568.g Lus10040576.g Lus10040584.g Lus10040638.g Lus10040645.g Lus10040674.g Lus10040688.g Lus10040709.g Lus10040719.g Lus10040727.g Lus10040782.g Lus10040817.g Lus10040818.g Lus10040824.g Lus10040827.g Lus10040838.g
Lus10040871.g Lus10040877.g Lus10040883.g Lus10040889.g Lus10040892.g Lus10040898.g Lus10040944.g Lus10040962.g Lus10040974.g Lus10040981.g Lus10040985.g Lus10040987.g Lus10041001.g Lus10041019.g Lus10041026.g Lus10041030.g Lus10041044.g Lus10041054.g Lus10041089.g Lus10041097.g Lus10041114.g Lus10041116.g Lus10041144.g Lus10041156.g Lus10041157.g
Lus10041165.g Lus10041197.g Lus10041237.g Lus10041241.g Lus10041256.g Lus10041297.g Lus10041317.g Lus10041321.g Lus10041343.g Lus10041383.g Lus10041413.g Lus10041427.g Lus10041431.g Lus10041481.g Lus10041568.g Lus10041571.g Lus10041595.g Lus10041601.g Lus10041628.g Lus10041629.g Lus10041635.g Lus10041641.g Lus10041671.g Lus10041702.g Lus10041719.g
Lus10041730.g Lus10041733.g Lus10041740.g Lus10041746.g Lus10041754.g Lus10041762.g Lus10041763.g Lus10041774.g Lus10041791.g Lus10041798.g Lus10041799.g Lus10041813.g Lus10041845.g Lus10041872.g Lus10041874.g Lus10041875.g Lus10041889.g Lus10041908.g Lus10041915.g Lus10041928.g Lus10041963.g Lus10041979.g Lus10041986.g Lus10041991.g Lus10042003.g
Lus10042026.g Lus10042042.g Lus10042043.g Lus10042062.g Lus10042067.g Lus10042068.g Lus10042075.g Lus10042100.g Lus10042132.g Lus10042133.g Lus10042144.g Lus10042163.g Lus10042177.g Lus10042200.g Lus10042212.g Lus10042224.g Lus10042292.g Lus10042305.g Lus10042312.g Lus10042317.g Lus10042318.g Lus10042319.g Lus10042323.g Lus10042338.g Lus10042341.g
Lus10042351.g Lus10042357.g Lus10042372.g Lus10042383.g Lus10042386.g Lus10042399.g Lus10042400.g Lus10042404.g Lus10042415.g Lus10042440.g Lus10042441.g Lus10042444.g Lus10042464.g Lus10042465.g Lus10042471.g Lus10042474.g Lus10042488.g Lus10042513.g Lus10042515.g Lus10042523.g Lus10042524.g Lus10042564.g Lus10042588.g Lus10042610.g Lus10042617.g
Lus10042622.g Lus10042626.g Lus10042627.g Lus10042635.g Lus10042645.g Lus10042650.g Lus10042653.g Lus10042665.g Lus10042667.g Lus10042679.g Lus10042680.g Lus10042681.g Lus10042719.g Lus10042801.g Lus10042825.g Lus10042833.g Lus10042838.g Lus10042840.g Lus10042843.g Lus10042852.g Lus10042879.g Lus10042897.g Lus10042944.g Lus10042953.g Lus10042960.g
Lus10042986.g Lus10042987.g Lus10043002.g Lus10043003.g Lus10043010.g Lus10043018.g Lus10043021.g Lus10043034.g Lus10043050.g Lus10043067.g Lus10043107.g Lus10043117.g Lus10043118.g Lus10043128.g Lus10043137.g Lus10043147.g Lus10043188.g Lus10043199.g Lus10043206.g Lus10043231.g Lus10043263.g Lus10043274.g Lus10043289.g Lus10043304.g Lus10043315.g
Lus10043352.g Lus10043357.g Lus10043372.g Lus10043402.g Lus10043417.g Lus10043418.g Lus10043423.g Lus10043426.g Lus10043441.g Lus10043448.g Lus10043449.g Lus10043472.g Lus10043480.g Lus10043484.g
